# Lipid metabolism > lipid degradation > fatty acid degradation > core beta-oxidation

Organism: Populus trichocarpa
Source: MapMan bin assignment (PLAZA 5.0)

Lipid metabolism > lipid degradation > fatty acid degradation > core beta-oxidation > acyl CoA oxidase (ACX) (6):
- LOC7490225 (acyl-coenzyme A oxidase 2, peroxisomal)
- LOC7466081 (acyl-coenzyme A oxidase 4, peroxisomal)
- LOC7494609 (acyl-coenzyme A oxidase 3, peroxisomal)
- LOC18104557 (acyl-coenzyme A oxidase 3, peroxisomal-like)
- LOC7477094 (acyl-coenzyme A oxidase 2, peroxisomal)
- LOC7487328 (acyl-coenzyme A oxidase 4, peroxisomal)

Lipid metabolism > lipid degradation > fatty acid degradation > core beta-oxidation > multifunctional enzyme (MFP) (3):
- LOC7475903 (glyoxysomal fatty acid beta-oxidation multifunctional protein MFP-a)
- LOC7476291 (peroxisomal fatty acid beta-oxidation multifunctional protein AIM1)
- LOC18101815 (glyoxysomal fatty acid beta-oxidation multifunctional protein MFP-a)

Lipid metabolism > lipid degradation > fatty acid degradation > core beta-oxidation > 3-ketoacyl-CoA thiolase (KAT) (3):
LOC7481465, LOC7460522, LOC18094516

Identifier: 5.7.3.2
Parent bin: Lipid metabolism > lipid degradation > fatty acid degradation
Child terms with annotated genes: Lipid metabolism > lipid degradation > fatty acid degradation > core beta-oxidation > acyl CoA oxidase (ACX) (6); Lipid metabolism > lipid degradation > fatty acid degradation > core beta-oxidation > multifunctional enzyme (MFP) (3); Lipid metabolism > lipid degradation > fatty acid degradation > core beta-oxidation > 3-ketoacyl-CoA thiolase (KAT) (3)
